Organism: Schaedlerella arabinosiphila. Proteins placed by automatic annotation (unreviewed entries).

Member: galactokinase (EC 2.7.1.6). Genes: galK (EBB54_08605, A0A426DR74)
  alpha-D-galactose + ATP = alpha-D-galactose 1-phosphate + ADP + H(+) [RHEA:13553]
Member: UDP-glucose--hexose-1-phosphate uridylyltransferase (EC 2.7.7.12). Genes: galT (EBB54_08610, A0A426DEY5)
  alpha-D-galactose 1-phosphate + UDP-alpha-D-glucose = alpha-D-glucose 1-phosphate + UDP-alpha-D-galactose [RHEA:13989]
Member: UDP-glucose 4-epimerase (EC 5.1.3.2). Genes: galE (EBB54_11285, A0A3R8KZP9)
  UDP-alpha-D-glucose = UDP-alpha-D-galactose [RHEA:22168]

Pathway: galactose metabolism (carbohydrate metabolism) in Schaedlerella arabinosiphila.
